One carbon pool by folate - Longispora agrisoli K20-0274
KEGG pathway lon00670
Organism: Longispora agrisoli K20-0274
Genes are placed on KEGG's reference pathway by orthology. The organism may not use every step.
Only part of this genome's gene assignments is listed here.
Class: Metabolism > Metabolism of cofactors and vitamins

Reactions
* L-Methionine => S-Adenosyl-L-methionine. Orthophosphate + Diphosphate + S-Adenosyl-L-methionine <=> ATP + L-Methionine + H2O (R00177, EC 2.5.1.6). Catalysed by S-adenosylmethionine synthetase: metK (R8Z50_10060).
* Tetrahydrofolate <=> 5,10-Methylenetetrahydrofolate. [Protein]-S8-aminomethyldihydrolipoyllysine + Tetrahydrofolate <=> Dihydrolipoylprotein + 5,10-Methylenetetrahydrofolate + Ammonia (R04125, EC 2.1.2.10). Catalysed by glycine cleavage system T protein (aminomethyltransferase): gcvT (R8Z50_06155), gcvT (R8Z50_29455).
* 5,10-Methenyltetrahydrofolate => Folinic acid. Folinic acid <=> 5,10-Methenyltetrahydrofolate + H2O (R02300, EC 2.1.2.10). Catalysed by glycine cleavage system T protein (aminomethyltransferase): gcvT.
* 10-Formyltetrahydrofolate => Tetrahydrofolate. 10-Formyltetrahydrofolate + H2O <=> Formate + Tetrahydrofolate (R00944, EC 3.5.1.10). Catalysed by formyltetrahydrofolate deformylase: purU (R8Z50_29145).

Other genes on the map
* lpdA (R8Z50_24740): dihydrolipoyl dehydrogenase [K00382; EC 1.8.1.4]
* lpdA (R8Z50_29470): dihydrolipoyl dehydrogenase [K00382; EC 1.8.1.4]
